# Stpg4
Organism: Mus musculus (translated from human by orthology)
Evidence: text mining, prediction, high-throughput screens or automatic expansion of pathway diagrams; not curated as such by hand
Identifier: Q9DAG5
Protein name: Protein STPG4

Text-mined or predicted regulation:
Transcription factors without a cited paper, each regulates transcription of Stpg4: Ctcf, Fos, Gata2, Hnf4a, Mitf, Spi1 [PAZAR, DoRothEA confidence D]